NAD(+) biosynthesis in Fannyhessea vaginae DSM 15829

Class: Cofactor biosynthesis. Proteins placed by automatic annotation (unreviewed entries).

Sub-pathway: nicotinate D-ribonucleotide from nicotinate
Step 1 of 1: nicotinate phosphoribosyltransferase (EC 6.3.4.21). Genes: pncB (HMPREF0091_10659, F1T4R8)
  5-phospho-alpha-D-ribose 1-diphosphate + nicotinate + ATP + H2O = nicotinate beta-D-ribonucleotide + ADP + phosphate + diphosphate [RHEA:36163]

Sub-pathway: deamido-NAD(+) from nicotinate D-ribonucleotide
Step 1 of 1: nicotinate-nucleotide adenylyltransferase (EC 2.7.7.18). Genes: nadD (HMPREF0091_10638, F1T4P7)
  nicotinate beta-D-ribonucleotide + ATP + H(+) = deamido-NAD(+) + diphosphate [RHEA:22860]

Sub-pathway: NAD(+) from deamido-NAD(+) (L-Gln route)
Step 1 of 1: NAD(+) synthase (glutamine-hydrolyzing) (EC 6.3.5.1). Genes: nadE (HMPREF0091_10965, F1T665)
  deamido-NAD(+) + L-glutamine + ATP + H2O = L-glutamate + AMP + diphosphate + NAD(+) + H(+) [RHEA:24384]
